# Predicted complex IL38-N4BP1-NPSR1-USP2
Organism: Homo sapiens
Complex Portal accession: CPX-18076

Components:
N4BP1 (NEDD4-binding protein 1, UniProt O75113)
USP2 (Ubiquitin carboxyl-terminal hydrolase 2, UniProt O75604)
NPSR1 (Neuropeptide S receptor, UniProt Q6W5P4)
IL38 (Interleukin-1 family member 10, UniProt Q8WWZ1)

hu.MAP: huMAP3_14735.1
Evidence: machine learning method evidence used in automatic assertion (ECO:0008004)